Protein lipoylation via endogenous pathway in Bacteriovorax stolpii

Class: Protein modification. Proteins placed by automatic annotation (unreviewed entries).

Sub-pathway: protein N(6)-(lipoyl)lysine from octanoyl-[acyl-carrier-protein]
Step 1 of 2: lipoyl(octanoyl) transferase (EC 2.3.1.181). Genes: C0V70_07380 (A0A2K9NQX0)
  octanoyl-[ACP] + L-lysyl-[protein] = N(6)-octanoyl-L-lysyl-[protein] + holo-[ACP] + H(+) [RHEA:17665]
Step 2 of 2: lipoyl synthase (EC 2.8.1.8). Genes: lipA (C0V70_07385, A0A2K9NR00)
  [[Fe-S] cluster scaffold protein carrying a second [4Fe-4S](2+) cluster] + N(6)-octanoyl-L-lysyl-[protein] + 2 oxidized [2Fe-2S]-[ferredoxin] + 2 S-adenosyl-L-methionine + 4 H(+) = [[Fe-S] cluster scaffold protein] + N(6)-[(R)-dihydrolipoyl]-L-lysyl-[protein] + 4 Fe(3+) + 2 hydrogen sulfide + 2 5'-deoxyadenosine + 2 L-methionine + 2 reduced [2Fe-2S]-[ferredoxin] [RHEA:16585]
